wax esters biosynthesis II in Minicystis rosea
Subsystem of Minicystis-rosea (paromita98/RECONSTRUCTION-OF-GENOME-SCALE-METABOLIC-MODEL), a genome-scale metabolic model of Minicystis rosea. It holds 33 reactions and 2 genes.

1. Butanoate:CoA ligase (AMP-forming) (rxn00873_c0), EC 6.2.1.3
   ATP + CoA + Butyrate → H+ + AMP + PPi + Butyryl-CoA  (cytosol)
   Genes: NZ_CP016211_1_3178765_3177107 or NZ_CP016211_1_8035428_8036978
   KEGG R01176; MetaNetX MNXR106852

2. Palmitate:CoA ligase (AMP-forming) (rxn00947_c0), EC 6.2.1.3
   ATP + CoA + Palmitate → H+ + AMP + PPi + Palmitoyl-CoA  (cytosol)
   Genes: NZ_CP016211_1_3178765_3177107 or NZ_CP016211_1_8035428_8036978
   KEGG R01280; MetaNetX MNXR99153

3. FACOAL140(ISO) (rxn05247_c0), EC 6.2.1.3
   ATP + CoA + fa1 → AMP + PPi + fa1coa  (cytosol)
   Genes: NZ_CP016211_1_3178765_3177107 or NZ_CP016211_1_8035428_8036978

4. FACOAL150(anteiso) (rxn05248_c0), EC 6.2.1.3
   ATP + CoA + fa4 → AMP + PPi + fa4coa  (cytosol)
   Genes: NZ_CP016211_1_3178765_3177107 or NZ_CP016211_1_8035428_8036978

5. FACOAL150(ISO) (rxn05249_c0), EC 6.2.1.3
   ATP + CoA + fa3 → AMP + PPi + fa3coa  (cytosol)
   Genes: NZ_CP016211_1_3178765_3177107 or NZ_CP016211_1_8035428_8036978

6. FACOAL160(ISO) (rxn05250_c0), EC 6.2.1.3
   ATP + CoA + fa6 → AMP + PPi + fa6coa  (cytosol)
   Genes: NZ_CP016211_1_3178765_3177107 or NZ_CP016211_1_8035428_8036978

7. FACOAL170(anteiso) (rxn05251_c0), EC 6.2.1.3
   ATP + CoA + fa12 → AMP + PPi + fa12coa  (cytosol)
   Genes: NZ_CP016211_1_3178765_3177107 or NZ_CP016211_1_8035428_8036978

8. FACOAL170(ISO) (rxn05252_c0), EC 6.2.1.3
   ATP + CoA + fa11 → AMP + PPi + fa11coa  (cytosol)
   Genes: NZ_CP016211_1_3178765_3177107 or NZ_CP016211_1_8035428_8036978

9. acyl-coenzyme A ligase (rxn05736_c0), EC 6.2.1.3
   ATP + CoA + Myristic acid → H+ + AMP + PPi + Myristoyl-CoA  (cytosol)
   Genes: NZ_CP016211_1_3178765_3177107 or NZ_CP016211_1_8035428_8036978

10. fatty-acid-CoA ligase (decanoate transport via vectoral Co-A coupling) (rxn08448_c0), EC 6.2.1.3
   ATP [cytosol] + CoA [cytosol] + H+ [extracellular space] + Decanoate [extracellular space] → 2 H+ [cytosol] + AMP [cytosol] + PPi [cytosol] + Decanoyl-CoA [cytosol]
   Genes: NZ_CP016211_1_3178765_3177107 or NZ_CP016211_1_8035428_8036978

11. fatty-acid-CoA ligase (dodecanoate transport via vectoral Co-A coupling) (rxn08449_c0), EC 6.2.1.3
   ATP [cytosol] + CoA [cytosol] + H+ [extracellular space] + ddca [extracellular space] → 2 H+ [cytosol] + AMP [cytosol] + PPi [cytosol] + Lauroyl-CoA [cytosol]
   Genes: NZ_CP016211_1_3178765_3177107 or NZ_CP016211_1_8035428_8036978

12. fatty-acid-CoA ligase (tetradecanoate transport via vectoral Co-A coupling) (rxn08450_c0), EC 6.2.1.3
   ATP [cytosol] + CoA [cytosol] + H+ [extracellular space] + Myristic acid [extracellular space] → 2 H+ [cytosol] + AMP [cytosol] + PPi [cytosol] + Myristoyl-CoA [cytosol]
   Genes: NZ_CP016211_1_3178765_3177107 or NZ_CP016211_1_8035428_8036978

13. fatty-acid-CoA ligase (tetradecenoate transport via vectoral Co-A coupling) (rxn08451_c0), EC 6.2.1.3
   ATP [cytosol] + CoA [cytosol] + H+ [extracellular space] + tetradecenoate [extracellular space] → H+ [cytosol] + AMP [cytosol] + PPi [cytosol] + Tetradecenoyl-CoA [cytosol]
   Genes: NZ_CP016211_1_3178765_3177107 or NZ_CP016211_1_8035428_8036978

14. fatty-acid-CoA ligase (hexadecanoate transport via vectoral Co-A coupling) (rxn08452_c0), EC 6.2.1.3
   ATP [cytosol] + CoA [cytosol] + H+ [extracellular space] + Palmitate [extracellular space] → 2 H+ [cytosol] + AMP [cytosol] + PPi [cytosol] + Palmitoyl-CoA [cytosol]
   Genes: NZ_CP016211_1_3178765_3177107 or NZ_CP016211_1_8035428_8036978

15. fatty-acid-CoA ligase (hexadecenoate transport via vectoral Co-A coupling) (rxn08453_c0), EC 6.2.1.3
   ATP [cytosol] + CoA [cytosol] + H+ [extracellular space] + hexadecenoate [extracellular space] → H+ [cytosol] + AMP [cytosol] + PPi [cytosol] + Hexadecenoyl-CoA [cytosol]
   Genes: NZ_CP016211_1_3178765_3177107 or NZ_CP016211_1_8035428_8036978

16. fatty-acid-CoA ligase (octadecanoate transport via vectoral Co-A coupling) (rxn08454_c0), EC 6.2.1.3
   ATP [cytosol] + CoA [cytosol] + H+ [extracellular space] + ocdca [extracellular space] → 2 H+ [cytosol] + AMP [cytosol] + PPi [cytosol] + strcoa [cytosol]
   Genes: NZ_CP016211_1_3178765_3177107 or NZ_CP016211_1_8035428_8036978

17. fatty-acid-CoA ligase (octadecenoate transport via vectoral Co-A coupling) (rxn08455_c0), EC 6.2.1.3
   ATP [cytosol] + CoA [cytosol] + H+ [extracellular space] + octadecenoate [extracellular space] → H+ [cytosol] + AMP [cytosol] + PPi [cytosol] + Octadecenoyl-CoA [cytosol]
   Genes: NZ_CP016211_1_3178765_3177107 or NZ_CP016211_1_8035428_8036978

18. fatty-acid-CoA ligase (hexanoate transport via vectoral Co-A coupling) (rxn08456_c0), EC 6.2.1.3
   ATP [cytosol] + CoA [cytosol] + H+ [extracellular space] + Hexanoate [extracellular space] → 2 H+ [cytosol] + AMP [cytosol] + PPi [cytosol] + Hexanoyl-CoA [cytosol]
   Genes: NZ_CP016211_1_3178765_3177107 or NZ_CP016211_1_8035428_8036978

19. fatty-acid-CoA ligase (octanoate transport via vectoral Co-A coupling) (rxn08457_c0), EC 6.2.1.3
   ATP [cytosol] + CoA [cytosol] + H+ [extracellular space] + octanoate [extracellular space] → 2 H+ [cytosol] + AMP [cytosol] + PPi [cytosol] + Octanoyl-CoA [cytosol]
   Genes: NZ_CP016211_1_3178765_3177107 or NZ_CP016211_1_8035428_8036978

20. octanoyl-CoA ligase (rxn09444_c0), EC 6.2.1.3
   ATP + CoA + octanoate → H+ + AMP + PPi + Octanoyl-CoA  (cytosol)
   Genes: NZ_CP016211_1_3178765_3177107 or NZ_CP016211_1_8035428_8036978
   MetaNetX MNXR99205

21. fatty-acid--CoA ligase (octadecynoate) (rxn09447_c0), EC 6.2.1.3
   ATP + CoA + octadecynoate → AMP + PPi + Octadecynoyl-CoA  (cytosol)
   Genes: NZ_CP016211_1_3178765_3177107 or NZ_CP016211_1_8035428_8036978

22. acyl-coenzyme A ligase (rxn09449_c0), EC 6.2.1.3
   ATP + CoA + ocdca → H+ + AMP + PPi + strcoa  (cytosol)
   Genes: NZ_CP016211_1_3178765_3177107 or NZ_CP016211_1_8035428_8036978
   MetaNetX MNXR99164

23. acyl-coenzyme A ligase (rxn09452_c0), EC 6.2.1.3
   ATP + CoA + ddca → H+ + AMP + PPi + Lauroyl-CoA  (cytosol)
   Genes: NZ_CP016211_1_3178765_3177107 or NZ_CP016211_1_8035428_8036978
   MetaNetX MNXR120051

24. fatty-acid--CoA ligase (decanoate), peroxisomal (rxn09453_c0), EC 6.2.1.3
   ATP + CoA + Decanoate → H+ + AMP + PPi + Decanoyl-CoA  (cytosol)
   Genes: NZ_CP016211_1_3178765_3177107 or NZ_CP016211_1_8035428_8036978
   MetaNetX MNXR118203

25. fatty-acid--CoA ligase (Iso-C16:1) (rxn10019_c0), EC 6.2.1.3
   ATP + CoA + Fatty acid (Iso-C16:1) ⇌ H+ + AMP + PPi + Iso-C16:1 CoA  (cytosol)
   Genes: NZ_CP016211_1_3178765_3177107 or NZ_CP016211_1_8035428_8036978

26. fatty-acid--CoA ligase (anteiso-C17:1) (rxn10020_c0), EC 6.2.1.3
   ATP + CoA + Fatty acid (Anteiso-C17:1) ⇌ H+ + AMP + PPi + Anteiso-C17:1 CoA  (cytosol)
   Genes: NZ_CP016211_1_3178765_3177107 or NZ_CP016211_1_8035428_8036978

27. fatty-acid--CoA ligase (Iso-C17:1) (rxn10021_c0), EC 6.2.1.3
   ATP + CoA + Fatty acid (Iso-C17:1) ⇌ H+ + AMP + PPi + Iso-C17:1 CoA  (cytosol)
   Genes: NZ_CP016211_1_3178765_3177107 or NZ_CP016211_1_8035428_8036978

28. fatty-acid--CoA ligase (Iso-C14:0) (rxn10404_c0), EC 6.2.1.3
   ATP + CoA + fa1 → AMP + PPi + Iso-C14:0 CoA  (cytosol)
   Genes: NZ_CP016211_1_3178765_3177107 or NZ_CP016211_1_8035428_8036978

29. fatty-acid--CoA ligase (anteiso-C15:0) (rxn10405_c0), EC 6.2.1.3
   ATP + CoA + fa4 → AMP + PPi + Anteiso-C15:0 CoA  (cytosol)
   Genes: NZ_CP016211_1_3178765_3177107 or NZ_CP016211_1_8035428_8036978

30. fatty-acid--CoA ligase (Iso-C15:0) (rxn10406_c0), EC 6.2.1.3
   ATP + CoA + fa3 → AMP + PPi + Iso-C15:0 CoA  (cytosol)
   Genes: NZ_CP016211_1_3178765_3177107 or NZ_CP016211_1_8035428_8036978

31. fatty-acid--CoA ligase (Iso-C16:0) (rxn10407_c0), EC 6.2.1.3
   ATP + CoA + fa6 → AMP + PPi + Iso-C16:0 CoA  (cytosol)
   Genes: NZ_CP016211_1_3178765_3177107 or NZ_CP016211_1_8035428_8036978

32. fatty-acid--CoA ligase (Iso-C17:0) (rxn10409_c0), EC 6.2.1.3
   ATP + CoA + fa11 → AMP + PPi + Iso-C17:0 CoA  (cytosol)
   Genes: NZ_CP016211_1_3178765_3177107 or NZ_CP016211_1_8035428_8036978

33. acyl coa transferase (c18:1(c9)) (rxn12282_c0), EC 6.2.1.3
   ATP + CoA + Oleate → H+ + AMP + PPi + cis-octadec-9-enoyl-coa  (cytosol)
   Genes: NZ_CP016211_1_3178765_3177107 or NZ_CP016211_1_8035428_8036978
   MetaNetX MNXR122919

Genes: NZ_CP016211_1_3178765_3177107, NZ_CP016211_1_8035428_8036978